Organism: Triticum turgidum
Source: MapMan bin assignment (PLAZA 5.0)

Beta-1,3-galactosyltransferase (19):
TRITD1Av1G059890, TRITD1Av1G167980, TRITD1Bv1G066940, TRITD1Bv1G154030, TRITD3Av1G230390, TRITD3Bv1G216020, TRITD5Av1G147560, TRITD5Bv1G137090, TRITD6Av1G046440, TRITD6Av1G115710, TRITD6Bv1G059200, TRITD6Bv1G118050, TRITD7Av1G033370, TRITD7Av1G166080, TRITD7Av1G244590, TRITD7Bv1G003980, TRITD7Bv1G123820, TRITD7Bv1G137560, TRITD7Bv1G192650

Beta-1,6-galactosyltransferase (5):
TRITD3Av1G220860, TRITD2Bv1G180670, TRITD5Av1G097850, TRITD3Bv1G209110, TRITD5Bv1G078770

Beta-1,6-glucuronosyltransferase (2):
TRITD5Bv1G000600, TRITD5Av1G000210

Beta-1,3-arabinofuranosyltransferase (2):
TRITD1Av1G194540, TRITD1Bv1G185290

MapMan bin: Cell wall organisation > hemicellulose > arabinogalactan > biosynthesis
Identifier: 21.2.5.1
Parent bin: Cell wall organisation > hemicellulose > arabinogalactan
Child terms with annotated genes: Cell wall organisation > hemicellulose > arabinogalactan > biosynthesis > beta-1,3-galactosyltransferase (19); Cell wall organisation > hemicellulose > arabinogalactan > biosynthesis > beta-1,6-galactosyltransferase (5); Cell wall organisation > hemicellulose > arabinogalactan > biosynthesis > beta-1,6-glucuronosyltransferase (2); Cell wall organisation > hemicellulose > arabinogalactan > biosynthesis > beta-1,3-arabinofuranosyltransferase (RAY) (2)
